Pathway: Pyruvate metabolism - Citrobacter werkmanii
KEGG pathway cwe00620
Organism: Citrobacter werkmanii (Prokaryotes > Bacteria > Enterobacteria > Citrobacter)
Derived from the reference map by orthology, which does not show that the pathway is active here.
Class: Metabolism > Carbohydrate metabolism

[Pyruvate oxidation, pyruvate => acetyl-CoA (module M00307, complete in this genome)]
1) Pyruvate + Thiamin diphosphate => 2-(alpha-Hydroxyethyl)thiamine diphosphate. Pyruvate + Thiamin diphosphate <=> 2-(alpha-Hydroxyethyl)thiamine diphosphate + CO2 (R00014, EC 1.2.4.1). Catalysed by pyruvate dehydrogenase E1 component: aceE (CO701_17835).
2) 2-(alpha-Hydroxyethyl)thiamine diphosphate + Enzyme N6-(lipoyl)lysine <=> [Dihydrolipoyllysine-residue acetyltransferase] S-acetyldihydrolipoyllysine + Thiamin diphosphate (R03270, EC 1.2.4.1). Catalysed by pyruvate dehydrogenase E1 component: aceE.
3) [Dihydrolipoyllysine-residue acetyltransferase] S-acetyldihydrolipoyllysine <=> Acetyl-CoA + Enzyme N6-(dihydrolipoyl)lysine. Acetyl-CoA + Enzyme N6-(dihydrolipoyl)lysine <=> CoA + [Dihydrolipoyllysine-residue acetyltransferase] S-acetyldihydrolipoyllysine (R02569, EC 2.3.1.12). Catalysed by pyruvate dehydrogenase E2 component (dihydrolipoyllysine-residue acetyltransferase): aceF (CO701_17830).
- Alternative to steps 1-3: Pyruvate => Acetyl-CoA. Pyruvate + CoA + NAD+ <=> Acetyl-CoA + CO2 + NADH + H+ (R00209, EC 1.2.1.104). Catalysed by pyruvate dehydrogenase E1 component: aceE; dihydrolipoyl dehydrogenase: lpdA (CO701_17825); pyruvate dehydrogenase E2 component (dihydrolipoyllysine-residue acetyltransferase): aceF. Alternatively: 2 Reduced ferredoxin + Acetyl-CoA + CO2 + 2 H+ <=> 2 Oxidized ferredoxin + Pyruvate + CoA (R01196, EC 1.2.7.1). Catalysed by pyruvate-ferredoxin/flavodoxin oxidoreductase: nifJ (CO701_09670). Alternatively: Pyruvate + CoA + Oxidized flavodoxin <=> Acetyl-CoA + CO2 + Reduced flavodoxin (R10866, EC 1.2.8.1). Catalysed by pyruvate-ferredoxin/flavodoxin oxidoreductase: nifJ.
4) Enzyme N6-(dihydrolipoyl)lysine <=> Enzyme N6-(lipoyl)lysine. Enzyme N6-(dihydrolipoyl)lysine + NAD+ <=> Enzyme N6-(lipoyl)lysine + NADH + H+ (R07618, EC 1.8.1.4). Catalysed by dihydrolipoyl dehydrogenase: lpdA.

[Phosphate acetyltransferase-acetate kinase pathway, acetyl-CoA => acetate (module M00579, complete in this genome)]
1) Acetyl-CoA <=> Acetyl phosphate. Acetyl-CoA + Orthophosphate <=> CoA + Acetyl phosphate (R00230, EC 2.3.1.8). Catalysed by phosphotransacetylase: pta (CO701_05610); phosphate acetyltransferase: CO701_06430.
2) Acetyl phosphate <=> Acetate. ATP + Acetate <=> ADP + Acetyl phosphate (R00315, EC 2.7.2.1). Catalysed by acetate kinase: CO701_06435.

[CAM (Crassulacean acid metabolism), dark (module M00168, complete in this genome)]
1) Phosphoenolpyruvate + CO2 => Oxaloacetate. Orthophosphate + Oxaloacetate <=> H2O + Phosphoenolpyruvate + CO2 (R00345, EC 4.1.1.31). Catalysed by phosphoenolpyruvate carboxylase: CO701_20925.
2) Oxaloacetate <=> (S)-Malate. (S)-Malate + NAD+ <=> Oxaloacetate + NADH + H+ (R00342, EC 1.1.1.37). Catalysed by malate dehydrogenase: CO701_00330.

[Further reactions]
- (S)-Malate <=> Pyruvate + CO2. (S)-Malate + NADP+ <=> Pyruvate + CO2 + NADPH + H+ (R00216, EC 1.1.1.40). Catalysed by malate dehydrogenase (oxaloacetate-decarboxylating)(NADP+): CO701_05550.
- Pyruvate <=> Phosphoenolpyruvate. ATP + Pyruvate + H2O <=> AMP + Phosphoenolpyruvate + Orthophosphate (R00199, EC 2.7.9.2). Catalysed by pyruvate, water dikinase: CO701_11510.
- Phosphoenolpyruvate => Pyruvate. ATP + Pyruvate <=> ADP + Phosphoenolpyruvate (R00200, EC 2.7.1.40). Catalysed by pyruvate kinase: CO701_11360, pyk (CO701_12690).
- Acetyl phosphate => Acetate. Acetyl phosphate + H2O <=> Acetate + Orthophosphate (R00317, EC 3.6.1.7). Catalysed by acylphosphatase: CO701_14035.
- Acetyl-CoA + Formate <=> Pyruvate. Acetyl-CoA + Formate <=> CoA + Pyruvate (R00212, EC 2.3.1.54). Catalysed by formate C-acetyltransferase: pflB (CO701_00880), pflB (CO701_14340).
- Acetate <=> Acetyl adenylate. ATP + Acetate <=> Diphosphate + Acetyl adenylate (R00316, EC 6.2.1.1). Catalysed by acetyl-CoA synthetase: acs (CO701_20250).
- Acetyl adenylate <=> Acetyl-CoA. Acetyl adenylate + CoA <=> AMP + Acetyl-CoA (R00236, EC 6.2.1.1). Catalysed by acetyl-CoA synthetase: acs.
- Acetyl-CoA => Acetoacetyl-CoA. 2 Acetyl-CoA <=> CoA + Acetoacetyl-CoA (R00238, EC 2.3.1.9). Catalysed by acetyl-CoA C-acetyltransferase: CO701_03065, CO701_10365, CO701_06705.
- Acetyl-CoA => (S)-Malate. (S)-Malate + CoA <=> Acetyl-CoA + H2O + Glyoxylate (R00472, EC 2.3.3.9). Catalysed by malate synthase: CO701_20625.
- (S)-Malate <=> Pyruvate. (S)-Malate + NAD+ <=> Pyruvate + CO2 + NADH + H+ (R00214, EC 1.1.1.38). Catalysed by malate dehydrogenase (oxaloacetate-decarboxylating): CO701_10335.
- Pyruvate => Acetate. Pyruvate + Ubiquinone + H2O <=> Acetate + Ubiquinol + CO2 (R03145, EC 1.2.5.1). Catalysed by pyruvate dehydrogenase (quinone): CO701_07495.
- Acetyl-CoA => Malonyl-CoA. ATP + Acetyl-CoA + HCO3- <=> ADP + Orthophosphate + Malonyl-CoA (R00742, EC 6.4.1.2). Catalysed by acetyl-CoA carboxylase, biotin carboxylase subunit: accC (CO701_00220); acetyl-CoA carboxylase carboxyl transferase subunit alpha: CO701_17505; acetyl-CoA carboxylase carboxyl transferase subunit beta: CO701_06320; acetyl-CoA carboxylase biotin carboxyl carrier protein: accB (CO701_00225).
- Acetyl-CoA => alpha-Isopropylmalate. alpha-Isopropylmalate + CoA <=> Acetyl-CoA + 3-Methyl-2-oxobutanoic acid + H2O (R01213, EC 2.3.3.13). Catalysed by 2-isopropylmalate synthase: CO701_18030.
- Pyruvate <=> (R)-Lactate. (R)-Lactate + Quinone <=> Pyruvate + Hydroquinone (R11591, EC 1.1.5.12). Catalysed by D-lactate dehydrogenase (quinone): CO701_07220, CO701_18785.
- (R)-Lactate <=> Pyruvate. (R)-Lactate + NAD+ <=> Pyruvate + NADH + H+ (R00704, EC 1.1.1.28). Catalysed by D-lactate dehydrogenase (quinone): CO701_07220, CO701_18785; D-lactate dehydrogenase: CO701_09690.
- Oxaloacetate <=> Phosphoenolpyruvate. ATP + Oxaloacetate <=> ADP + Phosphoenolpyruvate + CO2 (R00341, EC 4.1.1.49). Catalysed by phosphoenolpyruvate carboxykinase (ATP): pckA (CO701_23750).
- Phosphoenolpyruvate => Pyruvate. Nucleoside triphosphate + Pyruvate <=> NDP + Phosphoenolpyruvate (R02320, EC 2.7.1.40). Catalysed by pyruvate kinase: CO701_11360, pyk.
- (S)-Malate <=> Fumarate. (S)-Malate <=> Fumarate + H2O (R01082, EC 4.2.1.2). Catalysed by fumarate hydratase D: CO701_11315; fumarate hydratase, class I: CO701_10850, CO701_15190, CO701_19960; fumarate hydratase, class II: fumC (CO701_10845); fumarate hydratase E: CO701_02530.
- Fumarate => Succinate. Quinone + Succinate <=> Hydroquinone + Fumarate (R02164, EC 1.3.5.1). Catalysed by succinate dehydrogenase flavoprotein subunit: CO701_19700; succinate dehydrogenase iron-sulfur subunit: CO701_19705; succinate dehydrogenase subunit C: CO701_19710; succinate dehydrogenase subunit D: CO701_19715.
- (S)-Malate <=> Oxaloacetate. (S)-Malate + FAD <=> Oxaloacetate + FADH2 (R01257, EC 1.1.5.4). Catalysed by malate dehydrogenase (quinone): mqo (CO701_06790).
- (S)-Lactate => Pyruvate. (S)-Lactate + 2 Ferricytochrome c <=> Pyruvate + 2 Ferrocytochrome c + 2 H+ (R00196, EC 1.1.2.3). Catalysed by L-lactate dehydrogenase (cytochrome): lldD (CO701_22785).
- Ethanol <=> Acetaldehyde. Ethanol + NADP+ <=> Acetaldehyde + NADPH + H+ (R00746, EC 1.1.1.2). Catalysed by alcohol/geraniol dehydrogenase (NADP+): CO701_18990.
- Acetaldehyde <=> Acetyl-CoA. Acetaldehyde + CoA + NAD+ <=> Acetyl-CoA + NADH + H+ (R00228, EC 1.2.1.10). Catalysed by aldehyde dehydrogenase: CO701_05625; acetaldehyde dehydrogenase / alcohol dehydrogenase: CO701_08865; acetaldehyde dehydrogenase: CO701_16975.
- Acetaldehyde <=> Acetate. Acetaldehyde + NADP+ + H2O <=> Acetate + NADPH + H+ (R00711, EC 1.2.1.-). Catalysed by aldehyde dehydrogenase: CO701_22860.
- Ethanol <=> Acetaldehyde. Ethanol + NAD+ <=> Acetaldehyde + NADH + H+ (R00754, EC 1.1.1.1). Catalysed by S-(hydroxymethyl)glutathione dehydrogenase / alcohol dehydrogenase: CO701_09855; alcohol dehydrogenase: CO701_05635; acetaldehyde dehydrogenase / alcohol dehydrogenase: CO701_08865; alcohol dehydrogenase: CO701_22855.
- (R)-S-Lactoylglutathione => (R)-Lactate. (R)-S-Lactoylglutathione + H2O <=> Glutathione + (R)-Lactate (R01736, EC 3.1.2.6). Catalysed by hydroxyacylglutathione hydrolase: CO701_17370, CO701_14220.
- (R)-Lactaldehyde <=> Methylglyoxal. (R)-Lactaldehyde + NAD+ <=> Methylglyoxal + NADH + H+ (R02527, EC 1.1.1.79). Catalysed by glyoxylate/hydroxypyruvate reductase: CO701_13690.
- Methylglyoxal => Pyruvate. Methylglyoxal + NAD+ + H2O <=> Pyruvate + NADH + H+ (R00203, EC 1.2.1.22). Catalysed by lactaldehyde dehydrogenase / glycolaldehyde dehydrogenase: CO701_09790.
- (S)-Lactaldehyde => (S)-Lactate. (S)-Lactaldehyde + NAD+ + H2O <=> (S)-Lactate + NADH + H+ (R01446, EC 1.2.1.22). Catalysed by lactaldehyde dehydrogenase / glycolaldehyde dehydrogenase: CO701_09790.
- (R)-S-Lactoylglutathione <=> Methylglyoxal. (R)-S-Lactoylglutathione <=> Glutathione + Methylglyoxal (R02530, EC 4.4.1.5). Catalysed by lactoylglutathione lyase: CO701_11030, CO701_09570.
- Ethanol => Acetaldehyde. Ethanol + Ubiquinone <=> Acetaldehyde + Ubiquinol (R09479, EC 1.1.5.5). Catalysed by alcohol dehydrogenase (quinone), cytochrome c subunit: CO701_11220.

[Other genes on the map]
- CO701_23030: glyoxylate/hydroxypyruvate reductase GhrB [K00090; EC 1.1.1.79, 1.1.1.81, 1.1.1.215]

[Compounds on the reference map, across all species]
Pyruvate; Acetyl-CoA; Acetate; Oxaloacetate; Succinate; Formate; Thiamin diphosphate; Phosphoenolpyruvate; Malonyl-CoA; Acetaldehyde; Fumarate; (S)-Malate; (S)-Lactate; Acetyl phosphate; (R)-Lactate; Acetoacetyl-CoA; (S)-Lactaldehyde; Ethanol; Methylglyoxal; (R)-Lactaldehyde; (R)-2-Hydroxybutane-1,2,4-tricarboxylate; (R)-2-Ethylmalate; alpha-Isopropylmalate; Acetylenedicarboxylate; (R)-S-Lactoylglutathione; 2-Hydroxyethylenedicarboxylate; 2-(alpha-Hydroxyethyl)thiamine diphosphate; Acetyl adenylate; 2-Propylmalate; Enzyme N6-(lipoyl)lysine; Enzyme N6-(dihydrolipoyl)lysine; [Dihydrolipoyllysine-residue acetyltransferase] S-acetyldihydrolipoyllysine

[Modules complete in this genome]
- Phosphate acetyltransferase-acetate kinase pathway, acetyl-CoA => acetate (M00579)
- CAM (Crassulacean acid metabolism), dark (M00168)
- Pyruvate oxidation, pyruvate => acetyl-CoA (M00307)

[Related pathways]
- Glycolysis / Gluconeogenesis; Citrate cycle (TCA cycle); Fatty acid biosynthesis; Alanine, aspartate and glutamate metabolism; Glycine, serine and threonine metabolism; Valine, leucine and isoleucine biosynthesis; Lysine biosynthesis; Glyoxylate and dicarboxylate metabolism; Propanoate metabolism; Butanoate metabolism; Nicotinate and nicotinamide metabolism
